KBase model GCF_000145295.1: Nicotinate and nicotinamide metabolism
Organism: Methanothermobacter marburgensis str. Marburg
12 reactions and 7 genes.
The model file names no subsystems; reactions are grouped by the subsystem or pathway that their identifiers have in BiGG, VMH, KEGG or MetaCyc, so a group may be only a fragment of its pathway.

reaction | equation | compartment | EC | gene rule | PMID
rxn01670_c0: Nicotinamide ribonucleotide phosphohydrolase | H2O + Nicotinamide ribonucleotide → Phosphate + N-Ribosylnicotinamide | cytosol | 3.1.3.5 | MTBMA_RS00375 | -
rxn05119_c0: L-aspartate:NAD+ oxidoreductase (deaminating) | NAD + L-Aspartate → NADH + 2 H+ + Iminoaspartate | cytosol | 1.4.1.21 | MTBMA_RS06635 | -
rxn02988_c0: glycerone phosphate:iminosuccinate alkyltransferase (cyclizing) | Glycerone-phosphate + Iminoaspartate → 2 H2O + Phosphate + Quinolinate | cytosol | 2.5.1.72 | nadA [MTBMA_RS01965] | -
rxn02402_c0: Nicotinate-nucleotide:pyrophosphate phosphoribosyltransferase (carboxylating) | H+ + PRPP + Quinolinate → CO2 + PPi + Nicotinate ribonucleotide | cytosol | 2.4.2.19 | nadC [MTBMA_RS01990] | -
rxn02400_c0: Nicotinate D-ribonucleotide phosphohydrolase | H2O + Nicotinate ribonucleotide → Phosphate + Nicotinate D-ribonucleoside | cytosol | 3.1.3.5 | MTBMA_RS00375 | -
rxn02154_c0: Deamino-NAD+ nucleotidohydrolase | AMP + 2 H+ + Nicotinate ribonucleotide → H2O + Deamido-NAD | cytosol | 3.6.1.22, 3.6.1.9 | - | -
rxn00138_c0: deamido-NAD+:ammonia ligase (AMP-forming) | ATP + NH3 + Deamido-NAD → NAD + PPi + AMP + 2 H+ | cytosol | 6.3.1.5, 6.3.5.1 | MTBMA_RS00465 | -
rxn00105_c0: ATP:nicotinamide-nucleotide adenylyltransferase | ATP + Nicotinamide ribonucleotide ⇌ NAD + PPi | cytosol | 2.7.7.1, 2.7.7.18 | MTBMA_RS02950 | -
rxn05117_c0: L-aspartate:NADP+ oxidoreductase (deaminating) | NADP + L-Aspartate → NADPH + 2 H+ + Iminoaspartate | cytosol | 1.4.1.21 | MTBMA_RS06635 | -
rxn00077_c0: ATP:NAD+ 2'-phosphotransferase | ATP + NAD ⇌ NADP + ADP + H+ | cytosol | 2.7.1.23 | MTBMA_RS06180 | -
rxn00938_c0: Nicotinamide amidohydrolase | NH3 + Niacin → H2O + Nicotinamide | cytosol | 3.5.1.19, 3.5.1.4 | - | -
rxn00075_c0: NAD+ glycohydrolase | H+ + Nicotinamide + ADPribose → H2O + NAD | cytosol | 3.2.2.5, 3.2.2.6 | - | -

Genes: nadA, MTBMA_RS00375, MTBMA_RS06635, nadC, MTBMA_RS02950, MTBMA_RS06180, MTBMA_RS00465